A KEGG organism pathway
Organism: Methanobacterium sp. BAmetb5 (Prokaryotes > Archaea > Methanobacteriota > Methanobacterium)
Derived from the reference map by orthology, which does not show that the pathway is active here.

Reaction sequence 1
1. L-Aspartate => Iminoaspartate. L-Aspartate + NAD+ <=> Iminoaspartate + NADH + H+ (R07410, EC 1.4.1.21). Catalysed by aspartate dehydrogenase: CIT02_10030. Alternatively: L-Aspartate + NADP+ <=> Iminoaspartate + NADPH + H+ (R07407, EC 1.4.1.21). Catalysed by aspartate dehydrogenase: CIT02_10030.
2. Iminoaspartate => Quinolinate. Quinolinate + 2 H2O + Orthophosphate <=> Iminoaspartate + Glycerone phosphate (R04292, EC 2.5.1.72). Catalysed by quinolinate synthase: nadA (CIT02_10845).
3. Quinolinate => Nicotinate D-ribonucleotide. Nicotinate D-ribonucleotide + Diphosphate + CO2 <=> Quinolinate + 5-Phospho-alpha-D-ribose 1-diphosphate (R03348, EC 2.4.2.19). Catalysed by nicotinate-nucleotide pyrophosphorylase (carboxylating): nadC (CIT02_11315).
4. Nicotinate D-ribonucleotide <=> Deamino-NAD+. ATP + Nicotinate D-ribonucleotide <=> Diphosphate + Deamino-NAD+ (R03005, EC 2.7.7.1). Catalysed by nicotinamide-nucleotide adenylyltransferase: CIT02_01155.
5. Deamino-NAD+ => NAD+. ATP + Deamino-NAD+ + Ammonia <=> AMP + Diphosphate + NAD+ (R00189, EC 6.3.1.5). Catalysed by NAD+ synthase: CIT02_06755.

Further reactions
  Nicotinate D-ribonucleotide <=> Nicotinate. Nicotinate D-ribonucleotide + Diphosphate + ADP + Orthophosphate <=> Nicotinate + 5-Phospho-alpha-D-ribose 1-diphosphate + ATP + H2O + H+ (R01724, EC 6.3.4.21). Catalysed by nicotinate phosphoribosyltransferase: CIT02_08130.
  Nicotinate D-ribonucleotide => Nicotinate D-ribonucleoside. Nicotinate D-ribonucleotide + H2O <=> Nicotinate D-ribonucleoside + Orthophosphate (R03346, EC 3.1.3.5). Catalysed by 5'/3'-nucleotidase: CIT02_07230.
  Deamino-NAD+ => Nicotinate D-ribonucleotide. Deamino-NAD+ + H2O <=> AMP + Nicotinate D-ribonucleotide (R03004, EC 3.6.1.22). Catalysed by NAD+ diphosphatase: CIT02_01870.
  NAD+ => Nicotinamide D-ribonucleotide. NAD+ + H2O <=> AMP + Nicotinamide D-ribonucleotide (R00103, EC 3.6.1.22). Catalysed by NAD+ diphosphatase: CIT02_01870.
  Nicotinamide D-ribonucleotide <=> NAD+. ATP + Nicotinamide D-ribonucleotide <=> Diphosphate + NAD+ (R00137, EC 2.7.7.1). Catalysed by nicotinamide-nucleotide adenylyltransferase: CIT02_01155.
  NAD+ => NADP+. ATP + NAD+ <=> ADP + NADP+ (R00104, EC 2.7.1.23). Catalysed by NAD+ kinase: CIT02_05055.
  Nicotinamide D-ribonucleotide => Nicotinamide-beta-riboside. Nicotinamide D-ribonucleotide + H2O <=> Nicotinamide-beta-riboside + Orthophosphate (R02323, EC 3.1.3.5). Catalysed by 5'/3'-nucleotidase: CIT02_07230.

The pathway described above: Nicotinate and nicotinamide metabolism - Methanobacterium sp. BAmetb5
KEGG pathway meto00760
Class: Metabolism > Metabolism of cofactors and vitamins
